# Protein translocation > chloroplast > inner envelope TIC translocation system > TIC-20 complex > component Tic100

Organism: Beta vulgaris subsp. vulgaris
Source: MapMan bin assignment (MapMan store resource 534)

Genes assigned to this bin (1):
- bv9_211140_goft

Identifier: 23.1.3.1.3
Parent bin: Protein translocation > chloroplast > inner envelope TIC translocation system > TIC-20 complex
